EMBL GEMs Porphyromonas macacae DSM 20710 JCM 13914: Valine, leucine, and isoleucine metabolism
Organism: Porphyromonas macacae DSM 20710 JCM 13914
3 reactions and 2 genes.
The model file names no subsystems; reactions are grouped by the subsystem or pathway that their identifiers have in BiGG, VMH, KEGG or MetaCyc, so a group may be only a fragment of its pathway.

- 2-Oxoglutarate + L-Leucine <-> 4-Methyl-2-oxopentanoate + L-Glutamate in the cytosol. Leucine transaminase (EC 2.6.1.67), encoded by WP_018359771.1.
- 2-Oxoglutarate + L-Valine <-> 3-Methyl-2-oxobutanoate + L-Glutamate in the cytosol. Valine transaminase (EC 2.6.1.6), encoded by WP_018359771.1.
- L-Threonine -> 2-Oxobutanoate + Ammonium in the cytosol. L-threonine deaminase (EC 4.3.1.19), encoded by WP_025079382.1.

Genes: WP_018359771.1, WP_025079382.1